Haecon_GEMv07 (haecon-GEM): Thiamine metabolism
Organism: Haemonchus contortus
4 reactions and 3 genes.

- H+ + pyruvate + thiamin-PP → 2-(alpha-hydroxyethyl)thiamine-diphosphate + CO2 in the mitochondria. pyruvate:thiamin diphosphate acetaldehydetransferase (decarboxylating), encoded by V3C99_008217 and V3C99_013633.
- H2O + thiamin-P → Pi + thiamin in the cytosol. thiamin monophosphate phosphohydrolase, no gene assigned.
- ATP + thiamin → AMP + H+ + thiamin-PP in the cytosol. ATP:thiamine diphosphotransferase, encoded by V3C99_001117.
- ATP + thiamin-PP → ADP + thiamin-PPP in the cytosol. ATP:thiamine-diphosphate phosphotransferase, encoded by V3C99_001117.